Organism: Drosophila pseudoobscura pseudoobscura. Proteins placed by automatic annotation (unreviewed entries).

Other members. Genes: heix (Q29NM0)

Pathway: menaquinone biosynthesis (quinol/quinone metabolism) in Drosophila pseudoobscura pseudoobscura.
